# Protein degradation > peptide tagging > Small-Ubiquitin-like-Modifier (SUMO)-anchor modification (sumoylation) > SUMO chain-forming-ligase E4 enzyme (PIAL)

Organism: Chondrus crispus
Source: MapMan bin assignment (Mercator4 X4, Ensembl Plants 39)

Genes assigned to this bin (1):
- CHC_T00002848001 (hypothetical protein)

Identifier: 19.4.2.6
Parent bin: Protein degradation > peptide tagging > Small-Ubiquitin-like-Modifier (SUMO)-anchor modification (sumoylation)
